A KEGG organism pathway
Organism: Corynebacterium breve (Prokaryotes > Bacteria > Actinomycetota > Corynebacterium)
Derived from the reference map by orthology, which does not show that the pathway is active here.

Reaction sequence 1 (genes listed for only part of it)
Step 1: D-Glucose 1-phosphate => UDP-glucose. Reaction R00289. No gene is listed for this step.
Step 2: UDP-glucose => UDP-6-sulfoquinovose. UDP-glucose + Sulfite <=> UDP-6-sulfoquinovose + H2O (R05775, EC 3.13.1.1). Catalysed by UDP-sulfoquinovose synthase: QP027_03420.
Step 3: UDP-6-sulfoquinovose + 1,2-Diacyl-sn-glycerol => Sulfoquinovosyldiacylglycerol. UDP-6-sulfoquinovose + 1,2-Diacyl-sn-glycerol <=> Sulfoquinovosyldiacylglycerol + UDP (R06867). Catalysed by sulfoquinovosyltransferase: QP027_03415.

Further reactions
(2R)-3-Sulfolactate <=> 3-Sulfopyruvate. (2R)-3-Sulfolactate + NAD+ <=> 3-Sulfopyruvate + NADH + H+ (R07136, EC 1.1.1.37). Catalysed by malate dehydrogenase: QP027_08595.

This pathway is Sulfoquinovose metabolism - Corynebacterium breve.
KEGG pathway cbre00566
